Pathway: Pyruvate metabolism - Erythrobacter neustonensis
KEGG pathway pns00620
Organism: Erythrobacter neustonensis (Prokaryotes > Bacteria > Alphaproteobacteria > Erythrobacter)
Genes are placed on KEGG's reference pathway by orthology. The organism may not use every step.
Class: Metabolism > Carbohydrate metabolism

[Pyruvate oxidation, pyruvate => acetyl-CoA (module M00307, complete in this genome)]
Step 1: Pyruvate + Thiamin diphosphate => 2-(alpha-Hydroxyethyl)thiamine diphosphate. Pyruvate + Thiamin diphosphate <=> 2-(alpha-Hydroxyethyl)thiamine diphosphate + CO2 (R00014, EC 1.2.4.1). Catalysed by pyruvate dehydrogenase E1 component subunit alpha: A9D12_12440; pyruvate dehydrogenase E1 component subunit beta: A9D12_12435.
Step 2: 2-(alpha-Hydroxyethyl)thiamine diphosphate + Enzyme N6-(lipoyl)lysine <=> [Dihydrolipoyllysine-residue acetyltransferase] S-acetyldihydrolipoyllysine + Thiamin diphosphate (R03270, EC 1.2.4.1). Catalysed by pyruvate dehydrogenase E1 component subunit alpha: A9D12_12440; pyruvate dehydrogenase E1 component subunit beta: A9D12_12435.
Step 3: [Dihydrolipoyllysine-residue acetyltransferase] S-acetyldihydrolipoyllysine <=> Acetyl-CoA + Enzyme N6-(dihydrolipoyl)lysine. Acetyl-CoA + Enzyme N6-(dihydrolipoyl)lysine <=> CoA + [Dihydrolipoyllysine-residue acetyltransferase] S-acetyldihydrolipoyllysine (R02569, EC 2.3.1.12). Catalysed by pyruvate dehydrogenase E2 component (dihydrolipoyllysine-residue acetyltransferase): A9D12_12255.
Alternative to steps 1-3: Pyruvate => Acetyl-CoA. Pyruvate + CoA + NAD+ <=> Acetyl-CoA + CO2 + NADH + H+ (R00209, EC 1.2.1.104). Catalysed by pyruvate dehydrogenase E1 component subunit alpha: A9D12_12440; pyruvate dehydrogenase E1 component subunit beta: A9D12_12435; dihydrolipoyl dehydrogenase: A9D12_08185, A9D12_12270, A9D12_13720; pyruvate dehydrogenase E2 component (dihydrolipoyllysine-residue acetyltransferase): A9D12_12255.
Step 4: Enzyme N6-(dihydrolipoyl)lysine <=> Enzyme N6-(lipoyl)lysine. Enzyme N6-(dihydrolipoyl)lysine + NAD+ <=> Enzyme N6-(lipoyl)lysine + NADH + H+ (R07618, EC 1.8.1.4). Catalysed by dihydrolipoyl dehydrogenase: A9D12_08185, A9D12_12270, A9D12_13720.

[CAM (Crassulacean acid metabolism), dark (module M00168, complete in this genome)]
Step 1: Phosphoenolpyruvate + CO2 => Oxaloacetate. Orthophosphate + Oxaloacetate <=> H2O + Phosphoenolpyruvate + CO2 (R00345, EC 4.1.1.31). Catalysed by phosphoenolpyruvate carboxylase: A9D12_08410.
Step 2: Oxaloacetate <=> (S)-Malate. (S)-Malate + NAD+ <=> Oxaloacetate + NADH + H+ (R00342, EC 1.1.1.37). Catalysed by malate dehydrogenase: A9D12_13695.

[CAM (Crassulacean acid metabolism), light (module M00169, complete in this genome)]
Step 1: (S)-Malate <=> Pyruvate + CO2. (S)-Malate + NADP+ <=> Pyruvate + CO2 + NADPH + H+ (R00216, EC 1.1.1.40). Catalysed by malate dehydrogenase (oxaloacetate-decarboxylating)(NADP+): A9D12_03900.
Step 2: Pyruvate <=> Phosphoenolpyruvate. ATP + Pyruvate + Orthophosphate <=> AMP + Phosphoenolpyruvate + Diphosphate (R00206, EC 2.7.9.1). Catalysed by pyruvate, orthophosphate dikinase: A9D12_11990.

[Further reactions]
Phosphoenolpyruvate => Pyruvate. ATP + Pyruvate <=> ADP + Phosphoenolpyruvate (R00200, EC 2.7.1.40). Catalysed by pyruvate kinase: A9D12_02945.
Acetate <=> Acetyl adenylate. ATP + Acetate <=> Diphosphate + Acetyl adenylate (R00316, EC 6.2.1.1). Catalysed by acetyl-CoA synthetase: A9D12_08505.
Acetyl adenylate <=> Acetyl-CoA. Acetyl adenylate + CoA <=> AMP + Acetyl-CoA (R00236, EC 6.2.1.1). Catalysed by acetyl-CoA synthetase: A9D12_08505.
Acetyl-CoA => Acetoacetyl-CoA. 2 Acetyl-CoA <=> CoA + Acetoacetyl-CoA (R00238, EC 2.3.1.16, 2.3.1.9). Catalysed by acetyl-CoA C-acetyltransferase: A9D12_05435, A9D12_06710, A9D12_06715, A9D12_12690, A9D12_05340, A9D12_08575.
Acetyl-CoA => (S)-Malate. (S)-Malate + CoA <=> Acetyl-CoA + H2O + Glyoxylate (R00472, EC 2.3.3.9). Catalysed by malate synthase: A9D12_00630.
Acetyl-CoA => Malonyl-CoA. ATP + Acetyl-CoA + HCO3- <=> ADP + Orthophosphate + Malonyl-CoA (R00742, EC 6.4.1.2). Catalysed by acetyl-CoA carboxylase, biotin carboxylase subunit: A9D12_10320; acetyl-CoA carboxylase carboxyl transferase subunit alpha: A9D12_09060, A9D12_10985; acetyl-CoA carboxylase carboxyl transferase subunit beta: A9D12_13445; acetyl-CoA carboxylase biotin carboxyl carrier protein: A9D12_10325.
Acetyl-CoA => alpha-Isopropylmalate. alpha-Isopropylmalate + CoA <=> Acetyl-CoA + 3-Methyl-2-oxobutanoic acid + H2O (R01213, EC 2.3.3.13). Catalysed by 2-isopropylmalate synthase: A9D12_11650.
Oxaloacetate <=> Phosphoenolpyruvate. ATP + Oxaloacetate <=> ADP + Phosphoenolpyruvate + CO2 (R00341, EC 4.1.1.49). Catalysed by phosphoenolpyruvate carboxykinase (ATP): A9D12_09305.
Phosphoenolpyruvate => Pyruvate. Nucleoside triphosphate + Pyruvate <=> NDP + Phosphoenolpyruvate (R02320, EC 2.7.1.40). Catalysed by pyruvate kinase: A9D12_02945.
(S)-Malate <=> Fumarate. (S)-Malate <=> Fumarate + H2O (R01082, EC 4.2.1.2). Catalysed by fumarate hydratase, class II: A9D12_04625.
(S)-Lactate => Pyruvate. (S)-Lactate + 2 Ferricytochrome c <=> Pyruvate + 2 Ferrocytochrome c + 2 H+ (R00196, EC 1.1.2.3). Catalysed by L-lactate dehydrogenase (cytochrome): A9D12_11660, lldD (A9D12_14100).
(S)-Lactate => Acetate. (S)-Lactate + Oxygen <=> Acetate + CO2 + H2O (R00319, EC 1.13.12.4). Catalysed by lactate 2-monooxygenase: A9D12_00870.
Ethanol <=> Acetaldehyde. Ethanol + NADP+ <=> Acetaldehyde + NADPH + H+ (R00746, EC 1.1.1.2). Catalysed by alcohol dehydrogenase (NADP+): A9D12_07545.
Acetaldehyde <=> Acetate. Acetaldehyde + NADP+ + H2O <=> Acetate + NADPH + H+ (R00711, EC 1.2.1.-). Catalysed by aldehyde dehydrogenase: A9D12_06430.
Ethanol <=> Acetaldehyde. Ethanol + NAD+ <=> Acetaldehyde + NADH + H+ (R00754, EC 1.1.1.1). Catalysed by S-(hydroxymethyl)glutathione dehydrogenase / alcohol dehydrogenase: A9D12_06160, A9D12_07775.
(R)-S-Lactoylglutathione => (R)-Lactate. (R)-S-Lactoylglutathione + H2O <=> Glutathione + (R)-Lactate (R01736, EC 3.1.2.6). Catalysed by hydroxyacylglutathione hydrolase: A9D12_00380, A9D12_13345.
(R)-S-Lactoylglutathione <=> Methylglyoxal. (R)-S-Lactoylglutathione <=> Glutathione + Methylglyoxal (R02530, EC 4.4.1.5). Catalysed by lactoylglutathione lyase: A9D12_09200.
Ethanol <=> Acetaldehyde. Ethanol + 2 Ferricytochrome c <=> 2 Ferrocytochrome c + Acetaldehyde + 2 H+ (R05198, EC 1.1.2.8). Catalysed by alcohol dehydrogenase (cytochrome c): A9D12_06405.

[Compounds on the reference map, across all species]
Pyruvate; Acetyl-CoA; Acetate; Oxaloacetate; Succinate; Formate; Thiamin diphosphate; Phosphoenolpyruvate; Malonyl-CoA; Acetaldehyde; Fumarate; (S)-Malate; (S)-Lactate; Acetyl phosphate; (R)-Lactate; Acetoacetyl-CoA; (S)-Lactaldehyde; Ethanol; Methylglyoxal; (R)-Lactaldehyde; (R)-2-Hydroxybutane-1,2,4-tricarboxylate; (R)-2-Ethylmalate; alpha-Isopropylmalate; Acetylenedicarboxylate; (R)-S-Lactoylglutathione; 2-Hydroxyethylenedicarboxylate; 2-(alpha-Hydroxyethyl)thiamine diphosphate; Acetyl adenylate; 2-Propylmalate; Enzyme N6-(lipoyl)lysine; Enzyme N6-(dihydrolipoyl)lysine; [Dihydrolipoyllysine-residue acetyltransferase] S-acetyldihydrolipoyllysine

[Modules complete in this genome]
CAM (Crassulacean acid metabolism), dark (M00168)
Pyruvate oxidation, pyruvate => acetyl-CoA (M00307)
CAM (Crassulacean acid metabolism), light (M00169)

[Related pathways]
Glycolysis / Gluconeogenesis; Citrate cycle (TCA cycle); Fatty acid biosynthesis; Alanine, aspartate and glutamate metabolism; Glycine, serine and threonine metabolism; Valine, leucine and isoleucine biosynthesis; Lysine biosynthesis; Glyoxylate and dicarboxylate metabolism; Propanoate metabolism; Butanoate metabolism; Nicotinate and nicotinamide metabolism
